Organism: Caloenas nicobarica. Proteins placed by automatic annotation (unreviewed entries).

Sub-pathway: L-arginine from L-ornithine and carbamoyl phosphate
Step 2 of 3: argininosuccinate synthase (EC 6.3.4.5). Genes: Ass1 (CALNIC_R00545, A0A7K6T7E7)
  L-citrulline + L-aspartate + ATP = 2-(N(omega)-L-arginino)succinate + AMP + diphosphate + H(+) [RHEA:10932]

Pathway: L-arginine biosynthesis (amino-acid biosynthesis) in Caloenas nicobarica.
